FAD biosynthesis in Paenibacillus sacheonensis

Class: Cofactor biosynthesis. Proteins placed by automatic annotation (unreviewed entries).

Sub-pathway: FAD from FMN
Step 1 of 1: FAD synthase (EC 2.7.7.2); riboflavin kinase (EC 2.7.1.26). Genes: GT003_09455 (A0A7X4YP84)
  FMN + ATP + H(+) = FAD + diphosphate [RHEA:17237]
  riboflavin + ATP = FMN + ADP + H(+) [RHEA:14357]
